LPS lipid A biosynthesis in Kitasatospora kifunensis

Class: Bacterial outer membrane biogenesis. Proteins placed by automatic annotation (unreviewed entries).

Member: UDP-N-acetylglucosamine diphosphorylase (EC 2.7.7.23); glucosamine-1-phosphate N-acetyltransferase (EC 2.3.1.157). Genes: glmU (FHR34_002905, A0A7W7R1Y0)
  N-acetyl-alpha-D-glucosamine 1-phosphate + UTP + H(+) = UDP-N-acetyl-alpha-D-glucosamine + diphosphate [RHEA:13509]
  alpha-D-glucosamine 1-phosphate + acetyl-CoA = N-acetyl-alpha-D-glucosamine 1-phosphate + CoA + H(+) [RHEA:13725]
